Phenylacetate degradation in Aliiroseovarius pelagivivens

Class: Aromatic compound metabolism. Proteins placed by automatic annotation (unreviewed entries).

Member: phenylacetate--CoA ligase (EC 6.2.1.30). Genes: paaK (ALP8811_00091, A0A2R8AGX3)
  2-phenylacetate + ATP + CoA = phenylacetyl-CoA + AMP + diphosphate [RHEA:20956]
